Organism: Pisum sativum
Source: MapMan bin assignment (PLAZA 5.0)

Genes assigned to this bin (1):
- Psat1g175160

MapMan bin: Redox homeostasis > ascorbate-based redox regulation > ascorbate metabolism > L-galactose biosynthesis pathway > L-galactose-1-phosphate phosphatase (VTC4)
Identifier: 10.5.6.1.6
Parent bin: Redox homeostasis > ascorbate-based redox regulation > ascorbate metabolism > L-galactose biosynthesis pathway
